# Protein biosynthesis > ribosome biogenesis > small ribosomal subunit (SSU) > SSU processome > pre-40S ribosomal subunit nuclear assembly > UtpA module > assembly factor (SWA1)

Organism: Chlamydomonas reinhardtii
Source: MapMan bin assignment (PLAZA 5.0)

Genes assigned to this bin (1):
- CHLRE_03g196850v5 (uncharacterized protein)

Identifier: 17.1.3.2.1.2.3
Parent bin: Protein biosynthesis > ribosome biogenesis > small ribosomal subunit (SSU) > SSU processome > pre-40S ribosomal subunit nuclear assembly > UtpA module
